# D-Amino acid metabolism - Hyperoodon ampullatus (northern bottlenose whale)
KEGG pathway hamp00470
Organism: Hyperoodon ampullatus (northern bottlenose whale)
Projected from a reference pathway through KEGG orthologs, so not all of it need apply to this organism.
Only part of this genome's gene assignments is listed here.
Class: Metabolism > Metabolism of other amino acids

Reactions:
- cis-4-Hydroxy-D-proline => 1-Pyrroline-4-hydroxy-2-carboxylate. cis-4-Hydroxy-D-proline + Oxygen <=> 1-Pyrroline-4-hydroxy-2-carboxylate + Hydrogen peroxide (R04221, EC 1.4.3.3). Catalysed by D-amino-acid oxidase: DAO (307062057).
- D-Ornithine => 5-Amino-2-oxopentanoic acid. D-Ornithine + H2O + Oxygen <=> 5-Amino-2-oxopentanoic acid + Ammonia + Hydrogen peroxide (R02457, EC 1.4.3.3). Catalysed by D-amino-acid oxidase: DAO.
- D-Arginine => 5-Guanidino-2-oxopentanoate. D-Arginine + H2O + Oxygen <=> 5-Guanidino-2-oxopentanoate + Ammonia + Hydrogen peroxide (R02923, EC 1.4.3.3). Catalysed by D-amino-acid oxidase: DAO.
- L-Serine <=> D-Serine (R00589, EC 5.1.1.18). Catalysed by serine racemase: SRR (307068429).
- D-Proline => 1-Pyrroline-2-carboxylate. D-Proline + Oxygen <=> 1-Pyrroline-2-carboxylate + Hydrogen peroxide (R02894, EC 1.4.3.3). Catalysed by D-amino-acid oxidase: DAO.
